One subsystem of EMBL GEMs Sphingopyxis fribergensis Kp5 2, a genome-scale metabolic model of Sphingopyxis fribergensis Kp5 2: 83 reactions and 73 genes.
The model file names no subsystems; reactions are grouped by the subsystem or pathway that their identifiers have in BiGG, VMH, KEGG or MetaCyc, so a group may be only a fragment of its pathway.

- 3-hydroxycinnamic acid + H+ + NADH + O2 → 2,3-dihydroxicinnamic acid + H2O + NAD+ in the cytosol. 3-hydroxycinnamate hydroxylase (EC 1.14.13.127), encoded by WP_081997333.1.
- 2,3-dihydroxicinnamic acid + O2 → H+ + 2-hydroxy-6-ketononatrienedioate in the cytosol. 2,3-dihydroxycinnamate 1,2-dioxygenase (EC 1.13.11.16), no gene assigned.
- H2O + 2-hydroxy-6-ketononatrienedioate → Fumarate + H+ + 2-Oxopent-4-enoate in the cytosol. 2-hydroxy-6-ketononotrienedioate hydrolase (EC 3.7.1.14), encoded by WP_039576546.1 or WP_052208361.1.
- H2O + 2-Oxopent-4-enoate → 4-Hydroxy-2-oxopentanoate in the cytosol. 2-oxopent-4-enoate hydratase (EC 4.2.1.80), encoded by WP_039570670.1.
- 4-Hydroxy-2-oxopentanoate → Acetaldehyde + Pyruvate in the cytosol. 4-hydroxy-2-oxopentanoate aldolase (EC 4.1.3.39), encoded by WP_039570676.1.
- Acetaldehyde + H2O + NAD+ → Acetate + 2 H+ + NADH in the cytosol. Aldehyde dehydrogenase (acetaldehyde, NAD) (EC 1.2.1.5), encoded by WP_039576370.1 or WP_040110215.1.
- 2-Dehydro-3-deoxy-D-galactonate 6-phosphate ⇌ Glyceraldehyde 3-phosphate + Pyruvate in the cytosol. 2-dehydro-3-deoxy-6-phosphogalactonate aldolase (EC 4.1.2.55), encoded by WP_039571045.1.
- Methylisocitrate ⇌ Pyruvate + Succinate in the cytosol. Methylisocitrate lyase (EC 4.1.3.30), encoded by WP_039577159.1.
- Propanoyl-CoA + Succinate → Propionate (n-C3:0) + Succinyl-CoA in the cytosol. Propanoyl-CoA: succinate CoA-transferase (EC 2.8.3.1), encoded by WP_039578860.1.
- ATP + CoA + Propionate (n-C3:0) → ADP + Phosphate + Propanoyl-CoA in the cytosol. Acetate-CoA ligase (ADP-forming) (EC 6.2.1.13), encoded by WP_039581321.1.
- H2O + Oxaloacetate + Propanoyl-CoA → 2-Methylcitrate + CoA + H+ in the cytosol. 2-methylcitrate synthase (EC 2.3.3.5), no gene assigned.
- 2-Methylcitrate → Cis-2-Methylaconitate + H2O in the cytosol. 2-methylcitrate dehydratase (EC 4.2.1.79), no gene assigned.
- Cis-2-Methylaconitate + H2O ⇌ Methylisocitrate in the cytosol. 2-methylisocitrate dehydratase (EC 4.2.1.99), encoded by WP_039571483.1.
- Succinyl-CoA → (S)-Methylmalonyl-CoA in the cytosol. Methylmalonyl-CoA mutase, encoded by WP_039574000.1.
- H+ + (S)-Methylmalonyl-CoA → CO2 + Propanoyl-CoA in the cytosol. Methylmalonyl-CoA decarboxylase (EC 4.1.1.9), no gene assigned.
- (R)-Methylmalonyl-CoA ⇌ (S)-Methylmalonyl-CoA in the cytosol. Methylmalonyl-CoA epimerase (EC 5.1.99.1), encoded by WP_039573950.1 or WP_039574002.1.
- Succinyl-CoA → (R)-Methylmalonyl-CoA in the cytosol. Methylmalonyl-CoA mutase (EC 5.4.99.2), encoded by WP_039574000.1.
- 3-(3-hydroxy-phenyl)propionate + H+ + NADH + O2 → 3-(2,3-Dihydroxyphenyl)propanoate + H2O + NAD+ in the cytosol. 3-(3-hydroxy-phenyl)propionate hydroxylase (EC 1.14.13.127), encoded by WP_081997333.1.
- 3-(2,3-Dihydroxyphenyl)propanoate + O2 → H+ + 2-Hydroxy-6-oxonona-2,4-diene-1,9-dioate in the cytosol. 2,3-dihydroxypheylpropionate 1,2-dioxygenase (EC 1.13.11.16), no gene assigned.
- H2O + 2-Hydroxy-6-oxonona-2,4-diene-1,9-dioate → H+ + 2-Oxopent-4-enoate + Succinate in the cytosol. 2-hydroxy-6-ketonona-2,4-dienedioic acid hydrolase (EC 3.7.1.14), encoded by WP_039576546.1 or WP_052208361.1.
- 5-Dehydro-D-gluconate + H+ + NADPH ⇌ D-Gluconate + NADP+ in the cytosol. 5-dehydro-D-gluconate reductase (EC 1.1.1.69), encoded by WP_039577563.1.
- N-acetylmuramate 6-phosphate + H2O → N-Acetyl-D-glucosamine 6-phosphate + D-Lactate in the cytosol. N-acetylmuramate 6-phosphate hydrolase (EC 4.2.1.126), encoded by WP_039575624.1.
- N-Acetyl-D-glucosamine 6-phosphate + H2O → Acetate + D-Glucosamine 6-phosphate in the cytosol. N-acetylglucosamine-6-phosphate deacetylase (EC 3.5.1.25), encoded by WP_037511927.1 or WP_039575196.1.
- Methanol + NAD+ ⇌ Formaldehyde + H+ + NADH in the cytosol. Alcohol dehydrogenase (methanol) (EC 1.1.1.244), encoded by WP_039575327.1.
- D-Glyceraldehyde + H+ + NADH ⇌ Glycerol + NAD+ in the cytosol. Alcohol dehydrogenase (glycerol) (EC 1.1.1.72), encoded by WP_039575247.1 or WP_039576418.1.
- ATP + Glycerol → ADP + Glycerol 3-phosphate + H+ in the cytosol. Glycerol kinase (EC 2.7.1.30), encoded by WP_039572014.1 or WP_039576050.1.
- Glycerol 3-phosphate + NADP+ ⇌ Dihydroxyacetone phosphate + H+ + NADPH in the cytosol. Glycerol-3-phosphate dehydrogenase (NADP) (EC 1.1.1.94), encoded by WP_039578122.1.
- NAD+ + Butanol ⇌ Butanal + H+ + NADH in the cytosol. Alcohol dehydrogenase (butanol) (EC 1.1.1, 1.1.1.-), encoded by WP_039575247.1.
- Butanal + H2O + NAD+ → Butyrate (n-C4:0) + 2 H+ + NADH in the cytosol. Aldehyde dehydrogenase (butanal, NAD), encoded by WP_040110215.1.
- Acetyl-CoA + Butyrate (n-C4:0) → Acetate + Butanoyl-CoA in the cytosol. Acetyl-CoA:butyrate-CoA transferase (EC 2.8.3.8), encoded by WP_039575296.1 and WP_039576748.1.
- H2O + NAD+ + Phenylacetaldehyde ⇌ 2 H+ + NADH + Phenylacetic acid in the cytosol. Aldehyde dehydrogenase (phenylacetaldehyde, NAD) (EC 1.2.1.5), encoded by WP_039570714.1.
- ATP + CoA + Phenylacetic acid → AMP + Phenylacetyl-CoA + Diphosphate in the cytosol. Phenylacetate-CoA ligase (EC 6.2.1.30), encoded by WP_039570708.1.
- H+ + NADPH + O2 + Phenylacetyl-CoA → H2O + NADP+ + Ring 1,2-epoxyphenylacetyl-CoA in the cytosol. Ring 1,2-phenylacetyl-CoA epoxidase (NADPH), no gene assigned.
- Ring 1,2-epoxyphenylacetyl-CoA ⇌ 2-oxepin-2(3H)-ylideneacetyl-CoA in the cytosol. Ring 1,2-epoxyphenylacetyl-CoA isomerase (oxepin-CoA forming), encoded by WP_039570702.1.
- 2-oxepin-2(3H)-ylideneacetyl-CoA + 2 H2O + NADP+ → 3-oxo-5,6-dehydrosuberyl-CoA + 2 H+ + NADPH in the cytosol. Oxepin-CoA hydrolase/ 3-oxo-5,6-dehydrosuberyl-CoA semialdehyde dehydrogenase (NADP+), encoded by WP_039570705.1.
- 3-oxo-5,6-dehydrosuberyl-CoA + CoA → 2,3-dehydroadipyl-CoA + Acetyl-CoA in the cytosol. 3-oxo-5,6-dehydrosuberyl-CoA thiolase (EC 2.3.1.223), encoded by WP_039570700.1 and WP_039570702.1.
- 2,3-dehydroadipyl-CoA + H2O ⇌ (3S)-3-Hydroxyadipyl-CoA in the cytosol. 2,3-dehydroadipyl-CoA hydratase (EC 4.2.1.17), encoded by WP_039571988.1 or WP_052207693.1.
- (3S)-3-Hydroxyadipyl-CoA + NAD+ ⇌ H+ + NADH + 3-Oxoadipyl-CoA in the cytosol. 3-hydroxyadipyl-CoA dehydrogenase (NAD+) (EC 1.1.1.35), no gene assigned.
- Acetyl-CoA + Hexanoate (n-C6:0) → Acetate + Hexanoyl-CoA (n-C6:0CoA) in the cytosol. Acetyl-CoA:hexanoate-CoA transferase (EC 2.8.3.8), encoded by WP_039575296.1 and WP_039576748.1.
- Allantoate + 2 H+ + 2 H2O → CO2 + 2 Ammonium + (-)-Ureidoglycolate in the cytosol. Allantoate amidohydrolase (EC 3.5.3.9), no gene assigned.
- D Arabinose ⇌ D-Ribulose in the cytosol. L-fucose isomerase (EC 5.3.1.3), encoded by WP_039578331.1.
- H2O + Cyclic diguanosine monophosphate → H+ + 5-Phosphoguanylyl(3->5)guanosine in the cytosol. 3,5-cyclic-nucleotide phosphodiesterase, encoded by WP_037513859.1 or WP_039571814.1 or WP_039572855.1 or WP_039573028.1 or WP_039574772.1 or WP_039576304.1 or WP_039577201.1 or WP_052207893.1 or WP_052207941.1.
- D-Galactonate → 2-Dehydro-3-deoxy-D-galactonate + H2O in the cytosol. Galactonate dehydratase (EC 4.2.1.6), encoded by WP_039571045.1 or WP_039577782.1.
- 2-Dehydro-3-deoxy-D-galactonate + ATP → 2-Dehydro-3-deoxy-D-galactonate 6-phosphate + ADP + H+ in the cytosol. 2-dehydro-3-deoxygalactonokinase (EC 2.7.1.58), encoded by WP_039571042.1.
- Beta D-Galactose → D-Galactose in the periplasm. Aldose-1-epimerase (EC 5.1.3.3), encoded by WP_039581764.1.
- D-Glucuronate ⇌ D-Fructuronate in the cytosol. Glucuronate isomerase (D-glucuronate) (EC 5.3.1.12), encoded by WP_039577631.1.
- D-Mannonate + NAD+ ⇌ D-Fructuronate + H+ + NADH in the cytosol. Mannonate oxidoreductase (EC 1.1.1.57), encoded by WP_081997584.1.
- D-Galacturonate ⇌ D-Tagaturonate in the cytosol. Glucuronate isomerase (D-galacturonate) (EC 5.3.1.12), encoded by WP_039577631.1.
- Hydroxypyruvate ⇌ 2-Hydroxy-3-oxopropanoate in the cytosol. Hydroxypyruvate isomerase (EC 5.3.1.22), encoded by WP_039576266.1.
- 2-Hydroxy-3-oxopropanoate + H+ + NADH ⇌ (R)-Glycerate + NAD+ in the cytosol. Tartronate semialdehyde reductase (EC 1.1.1.60), no gene assigned.
- H+ + Hydroxypyruvate + NADH → (R)-Glycerate + NAD+ in the cytosol. Hydroxypyruvate reductase (NADH) (EC 1.1.1.81), encoded by WP_039572281.1 or WP_039574741.1.
- H2O + Lactose → D-Galactose + D-Glucose in the cytosol. B-galactosidase (EC 3.2.1.23), encoded by WP_039575160.1 or WP_039579424.1.
- ATP + D-Galactose ⇌ ADP + Alpha-D-Galactose 1-phosphate + H+ in the cytosol. Galactokinase (EC 2.7.1.6), no gene assigned.
- Alpha-D-Galactose 1-phosphate + UDPglucose ⇌ D-Glucose 1-phosphate + UDPgalactose in the cytosol. UDPglucose--hexose-1-phosphate uridylyltransferase (EC 2.7.7.12), no gene assigned.
- D-Glucose 1-phosphate ⇌ D-Glucose 6-phosphate in the cytosol. Phosphoglucomutase (EC 5.4.2.5), encoded by WP_039573507.1.
- UDPglucose ⇌ UDPgalactose in the cytosol. UDPglucose 4-epimerase (EC 5.1.3.2), encoded by WP_039574560.1 or WP_039579576.1.
- H2O + Lactose → D-Galactose + D-Glucose in the periplasm. B-galactosidase (EC 3.2.1.23), encoded by WP_039575160.1 or WP_081997253.1.
- H2O + L-Lactaldehyde + NAD+ → 2 H+ + L-Lactate + NADH in the cytosol. Lactaldehyde dehydrogenase (EC 1.2.1.22), encoded by WP_039576418.1 or WP_040110215.1.
- H+ + L-Lactaldehyde + NADH ⇌ (S)-Propane-1,2-diol + NAD+ in the cytosol. Lacaldehyde reductase (S-propane-1,2-diol forming) (EC 1.1.1.77), encoded by WP_040110215.1 or WP_081997195.1.
- D-Malate + NAD+ → CO2 + NADH + Pyruvate in the cytosol. Malate decarboxylating oxidoreductase (decarboxylating) (EC 1.1.1.83), no gene assigned.
- H2O + Maltoheptaose → D-Glucose + Maltohexaose in the cytosol. Maltodextrin glucosidase (maltoheptaose) (EC 3.2.1.20), encoded by WP_052208226.1.
- H2O + Maltohexaose → D-Glucose + Maltopentaose in the cytosol. Maltodextrin glucosidase (maltohexaose) (EC 3.2.1.20), encoded by WP_052208226.1.
- H2O + Maltopentaose → D-Glucose + Maltotetraose in the cytosol. Maltodextrin glucosidase (maltopentaose) (EC 3.2.1.74), encoded by WP_052208226.1.
- H2O + Maltotetraose → D-Glucose + Maltotriose in the cytosol. Maltodextrin glucosidase (maltotetraose), encoded by WP_052208226.1.
- H2O + Maltotriose → D-Glucose + Maltose in the cytosol. Maltodextrin glucosidase (maltotriose) (EC 3.2.1.20), encoded by WP_052208226.1.
- D-Mannonate → 2-Dehydro-3-deoxy-D-gluconate + H2O in the cytosol. D-mannonate hydrolyase (EC 4.2.1.8), no gene assigned.
- 2-Dehydro-3-deoxy-D-gluconate + ATP → 2-Dehydro-3-deoxy-D-gluconate 6-phosphate + ADP + H+ in the cytosol. 2-dehydro-3-deoxygluconokinase (EC 2.7.1.45), encoded by WP_039577640.1.
- 2-Phosphoglycolate + H2O → Glycolate + Phosphate in the cytosol. Phosphoglycolate phosphatase (EC 3.1.3.18), encoded by WP_039573485.1 or WP_039573507.1 or WP_081997563.1.
- D-Mannose 1-phosphate ⇌ D-Mannose 6-phosphate in the cytosol. Phosphomannomutase (EC 5.4.2.8), encoded by WP_039578374.1.
- D-Mannose 6-phosphate ⇌ D-Fructose 6-phosphate in the cytosol. Mannose-6-phosphate isomerase (EC 5.3.1.8), encoded by WP_039571979.1 or WP_039582037.1.
- ATP + D-Ribose → ADP + H+ + Alpha-D-Ribose 5-phosphate in the cytosol. Ribokinase (EC 2.7.1.15), no gene assigned.
- H2O + Sucrose → D-Fructose + D-Glucose in the cytosol. Sucrose hydrolyzing enzyme (EC 3.2.1.48), encoded by WP_052208226.1.
- ATP + D-Fructose → ADP + D-Fructose 6-phosphate + H+ in the cytosol. Hexokinase (D-fructose:ATP) (EC 2.7.1.4), encoded by WP_039578133.1 or WP_052208849.1.
- 2-Oxoglutarate + O2 + Taurine → Aminoacetaldehyde + CO2 + H+ + Sulfite + Succinate in the cytosol. Taurine dioxygenase (EC 1.14.11.17), encoded by WP_039580445.1.
- 4-Methyl-2-oxopentanoate + CoA + Ferredoxin (oxidized form 4:2) ⇌ CO2 + H+ + Isovaleryl-CoA + Ferredoxin (reduced form 4:2) in the cytosol. 4-methyl-2-oxopentaoate dehydrogenase (ferredoxin), no gene assigned.
- 3-Methyl-2-oxobutanoate + CoA + Ferredoxin (oxidized form 4:2) ⇌ CO2 + H+ + Isobutyryl-CoA + Ferredoxin (reduced form 4:2) in the cytosol. 3-methyl-2-oxobutanoate dehydrogenase (ferredoxin), no gene assigned.
- (S)-3-Methyl-2-oxopentanoate + CoA + Ferredoxin (oxidized form 4:2) ⇌ CO2 + H+ + 2-Methylbutanoyl-CoA + Ferredoxin (reduced form 4:2) in the cytosol. 3-methyl-2-oxopentanoate dehydrogenase (ferredoxin), no gene assigned.
- Formyl-CoA + Oxalate ⇌ Formate + Oxalyl-CoA in the cytosol. Formyl-CoA Transferase (EC 2.8.3.16), encoded by WP_039575616.1.
- H+ + Oxalyl-CoA → CO2 + Formyl-CoA in the cytosol. Oxalyl-CoA decarboxylase (EC 4.1.1.8), no gene assigned.
- Gamma-glutamyl-gamma-butyraldehyde + H2O + NADP+ ⇌ Gamma-glutamyl-gamma aminobutyric acid + 2 H+ + NADPH in the cytosol. Gamma-glutamyl-gamma aminobutyric acid dehydrogenase (EC 1.2.1.-), no gene assigned.
- Gamma-glutamyl-gamma aminobutyric acid + H2O → 4-Aminobutanoate + L-Glutamate in the cytosol. Gamma-glutamyl-gamma-aminobutyric acid hydrolase (EC 3.5.1.94), encoded by WP_039574293.1.
- ATP + L-Glutamate + Putrescine → ADP + Gamma-glutamyl-putrescine + H+ + Phosphate in the cytosol. Gamma glutamyl putrescine synthase (EC 6.3.1.11), encoded by WP_039574280.1.
- Gamma-glutamyl-putrescine + H2O + O2 → Gamma-glutamyl-gamma-butyraldehyde + Hydrogen peroxide + Ammonium in the cytosol. Gamma glutamyl putrescine oxidase, encoded by WP_039574278.1.

Genes: WP_081997333.1, WP_039577563.1, WP_039581321.1, WP_039575624.1, WP_037511927.1, WP_039575196.1, WP_039575327.1, WP_039575247.1, WP_039576418.1, WP_039570714.1, WP_039576370.1, WP_040110215.1, WP_039578331.1, WP_039575296.1, WP_039576748.1, WP_037513859.1, WP_039571814.1, WP_039572855.1, WP_039573028.1, WP_039574772.1, WP_039576304.1, WP_039577201.1, WP_052207893.1, WP_052207941.1, WP_039571042.1, WP_039577640.1, WP_039571045.1, WP_039571988.1, WP_052207693.1, WP_039575616.1, WP_039578122.1, WP_039577782.1, WP_039581764.1, WP_039574293.1, WP_039574278.1, WP_039574280.1, WP_039572014.1, WP_039576050.1, WP_039577631.1, WP_039578133.1, WP_052208849.1, WP_039576546.1, WP_052208361.1, WP_039570676.1, WP_039576266.1, WP_039572281.1, WP_039574741.1, WP_039575160.1, WP_039579424.1, WP_081997253.1, WP_081997195.1, WP_039571979.1, WP_039582037.1, WP_081997584.1, WP_039577159.1, WP_039571483.1, WP_052208226.1, WP_039573950.1, WP_039574002.1, WP_039574000.1, WP_039570670.1, WP_039570705.1, WP_039570700.1, WP_039570702.1, WP_039570708.1, WP_039573485.1, WP_039573507.1, WP_081997563.1, WP_039578374.1, WP_039578860.1, WP_039580445.1, WP_039574560.1, WP_039579576.1

Subsystem: Alternate Carbon Metabolism